Phosphatidylethanolamine biosynthesis in Vandammella animalimorsus

Class: Phospholipid metabolism. Proteins placed by automatic annotation (unreviewed entries).

Sub-pathway: phosphatidylethanolamine from CDP-diacylglycerol
Step 2 of 2: phosphatidylserine decarboxylase (EC 4.1.1.65). Genes: psd (CK625_01510, A0A2A2AKC9)
  a 1,2-diacyl-sn-glycero-3-phospho-L-serine + H(+) = a 1,2-diacyl-sn-glycero-3-phosphoethanolamine + CO2 [RHEA:20828]
